Ubiquinone biosynthesis in Marinithermus hydrothermalis DSM 14884

Genome GCF_000195335.1 (Deinococcota); 4 of 9 orthologous groups present.

- UbiA, 4-hydroxybenzoate polyprenyltransferase (COG0382; EC 2.5.1.39): MARKY_RS06705 (WP_013704124.1, 282 aa)
  an all-trans-polyprenyl diphosphate + 4-hydroxybenzoate = a 4-hydroxy-3-(all-trans-polyprenyl)benzoate + diphosphate
- UbiD, 3-polyprenyl-4-hydroxybenzoate decarboxylase catalytic subunit (COG0043; EC 4.1.1.98): MARKY_RS01400 (WP_013703088.1, 598 aa)
  a 4-hydroxy-3-(all-trans-polyprenyl)benzoate + H(+) = a 2-(all-trans-polyprenyl)phenol + CO2
- UbiX, 3-polyprenyl-4-hydroxybenzoate decarboxylase partner subunit (COG0163; EC 2.5.1.129): MARKY_RS01130 (WP_013703035.1, 187 aa)
  dimethylallyl phosphate + FMNH2 = prenylated FMNH2 + phosphate
- UbiG, 2-polyprenyl-6-hydroxyphenol methylase (COG2227; EC 2.1.1.222): MARKY_RS03760 (WP_013703542.1, 409 aa), MARKY_RS03765 (WP_013703543.1, 395 aa), MARKY_RS03770 (WP_013703544.1, 379 aa)
  a 3-(all-trans-polyprenyl)benzene-1,2-diol + S-adenosyl-L-methionine = a 2-methoxy-6-(all-trans-polyprenyl)phenol + S-adenosyl-L-homocysteine + H(+)
Not found in this genome: UbiC (COG3161), UbiH (COG0654), AarF (COG0661), COQ7 (COG2941), COQ4 (COG5031)
